Organism: Litorilituus sediminis JCM 17549, genome GCF_004295665.1 (Gammaproteobacteria); 7 of 10 orthologous groups of one pathway present.

- ThrA, Homoserine dehydrogenase (COG0460; EC 1.1.1.3): EMK97_RS08415 (WP_130601194.1, 828 aa), EMK97_RS09220 (WP_130601492.1, 842 aa)
- MetA, Homoserine O-succinyltransferase (COG1897; EC 2.3.1.46): EMK97_RS06875 (WP_130604406.1, 316 aa)
- MetC, Cystathionine gamma-synthase (COG0626; EC 2.5.1.48): EMK97_RS00025 (WP_130598260.1, 407 aa), EMK97_RS01010 (WP_130598597.1, 394 aa), EMK97_RS01550 (WP_130598795.1, 392 aa), EMK97_RS09225 (WP_130601494.1, 385 aa)
- MetE, Methionine synthase II (cobalamin-independent) (COG0620; EC 2.1.1.14): EMK97_RS13605 (WP_130603062.1, 760 aa), EMK97_RS16805 (WP_130603943.1, 344 aa)
- MetH1, Methionine synthase I (cobalamin-dependent), methyltransferase domain (COG0646; EC 2.1.1.13): EMK97_RS06870 (WP_130600656.1, 1234 aa)
- MetH2, Methionine synthase I, cobalamin-binding domain (COG1410; EC 2.1.1.13): EMK97_RS06870 (WP_130600656.1, 1234 aa)
- MetK, S-adenosylmethionine synthetase (COG0192; EC 2.5.1.6): EMK97_RS16570 (WP_130603898.1, 395 aa)
Not found in this genome: MET2 (COG2021), MET17 (COG2873), MetK2 (COG1812)

Pathway or system: Methionine biosynthesis.
